Organism: Cardamine hirsuta
Source: MapMan bin assignment (PLAZA 5.0)

Genes assigned to this bin (5):
CARHR145410, CARHR014640, CARHR025110, CARHR014630, CARHR134640

MapMan bin: RNA processing > RNA modification > tRNA-derived fragment biogenesis > T2-type RNase (RNS)
Identifier: 16.5.11.1
Parent bin: RNA processing > RNA modification > tRNA-derived fragment biogenesis
